L-histidine degradation into L-glutamate in Streptomyces regalis

Class: Amino-acid degradation. Proteins placed by automatic annotation (unreviewed entries).

Sub-pathway: N-formimidoyl-L-glutamate from L-histidine
Step 1 of 3: histidine ammonia-lyase (EC 4.3.1.3). Genes: hutH (ADL12_39570, A0A117ML59)
  L-histidine = trans-urocanate + NH4(+) [RHEA:21232]
Step 2 of 3: urocanate hydratase (EC 4.2.1.49). Genes: hutU (ADL12_28275, A0A117MPQ8)
  4-imidazolone-5-propanoate = trans-urocanate + H2O [RHEA:13101]
Step 3 of 3: imidazolonepropionase (EC 3.5.2.7). Genes: hutI (ADL12_28290, A0A117MPR1)
  4-imidazolone-5-propanoate + H2O = N-formimidoyl-L-glutamate [RHEA:23660]
